Organism: Nocardioides thalensis. Proteins placed by automatic annotation (unreviewed entries).

Sub-pathway: 1-deoxy-D-xylulose 5-phosphate from D-glyceraldehyde 3-phosphate and pyruvate
Step 1 of 1: 1-deoxy-D-xylulose-5-phosphate synthase (EC 2.2.1.7). Genes: dxs (HNR19_001790, A0A853C331)
  D-glyceraldehyde 3-phosphate + pyruvate + H(+) = 1-deoxy-D-xylulose 5-phosphate + CO2 [RHEA:12605]

Pathway: 1-deoxy-D-xylulose 5-phosphate biosynthesis (metabolic intermediate biosynthesis) in Nocardioides thalensis.
